Organism: Amycolatopsis sacchari. Proteins placed by automatic annotation (unreviewed entries).

Sub-pathway: L-glutamate 5-semialdehyde from L-glutamate
Step 1 of 2: glutamate 5-kinase (EC 2.7.2.11). Genes: proB (SAMN05421835_11893, A0A1I3YPY7)
  L-glutamate + ATP = L-glutamyl 5-phosphate + ADP [RHEA:14877]

Sub-pathway: L-proline from L-glutamate 5-semialdehyde
Step 1 of 1: pyrroline-5-carboxylate reductase (EC 1.5.1.2). Genes: proC (SAMN05421835_13624, A0A1I4CQV6)
  L-proline + NAD(+) = (S)-1-pyrroline-5-carboxylate + NADH + 2 H(+) [RHEA:14105]
  L-proline + NADP(+) = (S)-1-pyrroline-5-carboxylate + NADPH + 2 H(+) [RHEA:14109]

Not placed at a step:
Other members. Genes: SAMN05421835_1054 (A0A1I3QVR7)

Pathway: L-proline biosynthesis (amino-acid biosynthesis) in Amycolatopsis sacchari.
